Organism: Candidatus Aquirickettsiella gammari. Proteins placed by automatic annotation (unreviewed entries).

Sub-pathway: L-homocysteine from S-adenosyl-L-homocysteine
Step 1 of 1: adenosylhomocysteinase (EC 3.13.2.1). Genes: ahcY (CFE62_003945, A0A370CHM4)
  S-adenosyl-L-homocysteine + H2O = L-homocysteine + adenosine [RHEA:21708]

Pathway: L-homocysteine biosynthesis (amino-acid biosynthesis) in Candidatus Aquirickettsiella gammari.
